XMP biosynthesis via de novo pathway in Alkalilimnicola ehrlichii

Class: Purine metabolism. Proteins placed by automatic annotation (unreviewed entries).

Sub-pathway: XMP from IMP
Step 1 of 1: IMP dehydrogenase (EC 1.1.1.205). Genes: guaB (CAL65_16930, A0A3E0WLI6)
  IMP + NAD(+) + H2O = XMP + NADH + H(+) [RHEA:11708]
